Organism: Fasciola hepatica. Proteins placed by automatic annotation (unreviewed entries).

Sub-pathway: XMP from IMP
Step 1 of 1: IMP dehydrogenase (EC 1.1.1.205). Genes: D915_000299 (A0A4E0RPB4)
  IMP + NAD(+) + H2O = XMP + NADH + H(+) [RHEA:11708]

Pathway: XMP biosynthesis via de novo pathway (purine metabolism) in Fasciola hepatica.
